Organism: Miscanthus sinensis
Source: MapMan bin assignment (PLAZA 5.0)

Genes assigned to this bin (1):
- Misin05G257500

MapMan bin: Cytoskeleton organisation > plastid movement > actin stability co-factor (PMIR)
Identifier: 20.5.5
Parent bin: Cytoskeleton organisation > plastid movement
